EMBL GEMs Celeribacter neptunius DSM 26471: Lipopolysaccharide Biosynthesis / Recycling
Organism: Celeribacter neptunius DSM 26471
11 reactions and 9 genes.
The model file names no subsystems; reactions are grouped by the subsystem or pathway that their identifiers have in BiGG, VMH, KEGG or MetaCyc, so a group may be only a fragment of its pathway.

- D-Arabinose 5-phosphate + H2O + Phosphoenolpyruvate → 3-Deoxy-D-manno-octulosonate 8-phosphate + Phosphate in the cytosol. 3-deoxy -D-manno-octulosonic -acid 8-phosphate synthase (EC 2.5.1.55), encoded by WP_090057275.1.
- H2O + 3-Deoxy-D-manno-octulosonate 8-phosphate → 3-Deoxy-D-manno-2-octulosonate + Phosphate in the cytosol. 3-deoxy-manno-octulosonate-8-phosphatase (EC 3.1.3.45), no gene assigned.
- CTP + 3-Deoxy-D-manno-2-octulosonate → CMP-3-deoxy-D-manno-octulosonate + Diphosphate in the cytosol. 3-deoxy-manno-octulosonate cytidylyltransferase (EC 2.7.7.38), encoded by WP_090061053.1.
- CMP-3-deoxy-D-manno-octulosonate + 2,3,2'3'-Tetrakis(beta-hydroxymyristoyl)-D-glucosaminyl-1,6-beta-D-glucosamine 1,4'-bisphosphate → CMP + H+ + KDO-lipid IV(A) in the cytosol. 3-deoxy-D-manno-octulosonic acid transferase (EC 2.4.99.12), encoded by WP_090061357.1.
- CMP-3-deoxy-D-manno-octulosonate + KDO-lipid IV(A) → CMP + H+ + KDO(2)-lipid IV(A) in the cytosol. 3-deoxy-D-manno-octulosonic acid transferase (EC 2.4.99.13), encoded by WP_090061357.1.
- (R)-3-Hydroxytetradecanoyl-[acyl-carrier protein] + UDP-N-acetyl-D-glucosamine ⇌ Acyl carrier protein + UDP-3-O-(3-hydroxytetradecanoyl)-N-acetylglucosamine in the cytosol. UDP-N-acetylglucosamine acyltransferase (EC 2.3.1.129), encoded by WP_090057699.1 or (WP_009571390.1 and WP_090057699.1).
- H2O + UDP-3-O-(3-hydroxytetradecanoyl)-N-acetylglucosamine → Acetate + UDP-3-O-(3-hydroxytetradecanoyl)-D-glucosamine in the cytosol. UDP-3-O-acetylglucosamine deacetylase (EC 3.5.1.108), encoded by WP_090060120.1.
- (R)-3-Hydroxytetradecanoyl-[acyl-carrier protein] + UDP-3-O-(3-hydroxytetradecanoyl)-D-glucosamine → Acyl carrier protein + H+ + UDP-2,3-bis(3-hydroxytetradecanoyl)glucosamine in the cytosol. UDP-3-O-(3-hydroxymyristoyl)glucosamine acyltransferase (EC 2.3.1.191), encoded by WP_090058220.1.
- 2,3-Bis(3-hydroxytetradecanoyl)-beta-D-glucosaminyl 1-phosphate + UDP-2,3-bis(3-hydroxytetradecanoyl)glucosamine → H+ + Lipid A Disaccharide + UDP in the cytosol. Lipid A disaccaride synthase (EC 2.4.1.182), encoded by WP_090059178.1.
- ATP + Lipid A Disaccharide → ADP + H+ + 2,3,2'3'-Tetrakis(beta-hydroxymyristoyl)-D-glucosaminyl-1,6-beta-D-glucosamine 1,4'-bisphosphate in the cytosol. Tetraacyldisaccharide 4'kinase (EC 2.7.1.130), encoded by WP_090060840.1.
- H2O + UDP-2,3-bis(3-hydroxytetradecanoyl)glucosamine → 2 H+ + 2,3-Bis(3-hydroxytetradecanoyl)-beta-D-glucosaminyl 1-phosphate + UMP in the cytosol. UDP-sugar hydrolase (EC 3.6.1.54), no gene assigned.

Genes: WP_090061053.1, WP_090057275.1, WP_090059178.1, WP_090061357.1, WP_090060840.1, WP_090058220.1, WP_090057699.1, WP_009571390.1, WP_090060120.1